L-arginine biosynthesis in Hasllibacter halocynthiae

Class: Amino-acid biosynthesis. Proteins placed by automatic annotation (unreviewed entries).

Sub-pathway: N(2)-acetyl-L-ornithine from L-glutamate
Step 1 of 4: amino-acid N-acetyltransferase (EC 2.3.1.1); glutamate N-acetyltransferase (EC 2.3.1.35). Genes: argJ (BCF33_1888, A0A2T0X241)
  L-glutamate + acetyl-CoA = N-acetyl-L-glutamate + CoA + H(+) [RHEA:24292]
  N(2)-acetyl-L-ornithine + L-glutamate = N-acetyl-L-glutamate + L-ornithine [RHEA:15349]
Step 2 of 4: acetylglutamate kinase (EC 2.7.2.8). Genes: argB (BCF33_2390, A0A2T0X3J9)
  N-acetyl-L-glutamate + ATP = N-acetyl-L-glutamyl 5-phosphate + ADP [RHEA:14629]
Step 3 of 4: N-acetyl-gamma-glutamyl-phosphate reductase (EC 1.2.1.38). Genes: argC (BCF33_1130, A0A2T0X9A1)
  N-acetyl-L-glutamate 5-semialdehyde + phosphate + NADP(+) = N-acetyl-L-glutamyl 5-phosphate + NADPH + H(+) [RHEA:21588]

Sub-pathway: carbamoyl phosphate from bicarbonate
Step 1 of 1: carbamoyl-phosphate synthase (glutamine-hydrolyzing) (EC 6.3.5.5). Genes: carA (BCF33_0058, A0A2T0X6A8)
  hydrogencarbonate + L-glutamine + 2 ATP + H2O = carbamoyl phosphate + L-glutamate + 2 ADP + phosphate + 2 H(+) [RHEA:18633]
  L-glutamine + H2O = L-glutamate + NH4(+) [RHEA:15889]
Step 1 of 1: carbamoyl-phosphate synthase (glutamine-hydrolyzing) (EC 6.3.5.5); carbamoyl-phosphate synthase (ammonia) (EC 6.3.4.16). Genes: carB (BCF33_1421, A0A2T0X0U5)
  hydrogencarbonate + L-glutamine + 2 ATP + H2O = carbamoyl phosphate + L-glutamate + 2 ADP + phosphate + 2 H(+) [RHEA:18633]
  hydrogencarbonate + NH4(+) + 2 ATP = carbamoyl phosphate + 2 ADP + phosphate + 2 H(+) [RHEA:18029]

Sub-pathway: L-arginine from L-ornithine and carbamoyl phosphate
Step 2 of 3: argininosuccinate synthase (EC 6.3.4.5). Genes: argG (BCF33_1921, A0A2T0X2D6)
  L-citrulline + L-aspartate + ATP = 2-(N(omega)-L-arginino)succinate + AMP + diphosphate + H(+) [RHEA:10932]
Step 3 of 3: argininosuccinate lyase (EC 4.3.2.1). Genes: argH (BCF33_2518, A0A2T0X3Z7)
  2-(N(omega)-L-arginino)succinate = fumarate + L-arginine [RHEA:24020]
